Adenosylcobalamin biosynthesis in Methanosarcina thermophila TM-1

Class: Cofactor biosynthesis. Proteins placed by automatic annotation (unreviewed entries).

Sub-pathway: cob(II)yrinate a,c-diamide from sirohydrochlorin (anaerobic route)
Step 1 of 10: sirohydrochlorin cobaltochelatase (EC 4.99.1.3); sirohydrochlorin nickelchelatase (EC 4.99.1.11). Genes: cbiX (MSTHT_2448, A0A0E3KQE1)
  Co-sirohydrochlorin + 2 H(+) = sirohydrochlorin + Co(2+) [RHEA:15893]
  Ni-sirohydrochlorin + 2 H(+) = sirohydrochlorin + Ni(2+) [RHEA:52796]
Step 6 of 10: cobalt-precorrin-5B (C(1))-methyltransferase (EC 2.1.1.195). Genes: cbiD (MSTHT_2057, A0A0E3NE56)
  Co-precorrin-5B + S-adenosyl-L-methionine = Co-precorrin-6A + S-adenosyl-L-homocysteine [RHEA:26285]
Step 8 of 10: cobalt-precorrin-6B (C(15))-methyltransferase [decarboxylating] (EC 2.1.1.196). Genes: cbiT (MSTHT_1586, A0A0E3H921)
  Co-precorrin-6B + S-adenosyl-L-methionine = Co-precorrin-7 + S-adenosyl-L-homocysteine + CO2 [RHEA:36067]
Step 10 of 10: cobyrinate a,c-diamide synthase (glutamine-hydrolyzing) (EC 6.3.5.11); Ni-sirohydrochlorin a,c-diamide synthase (EC 6.3.5.12). Genes: cbiA (MSTHT_1892, A0A0E3KQ11), cbiA (MSTHT_2452, A0A0E3KZF0)
  cob(II)yrinate + 2 L-glutamine + 2 ATP + 2 H2O = cob(II)yrinate a,c diamide + 2 L-glutamate + 2 ADP + 2 phosphate + 2 H(+) [RHEA:26289]
  Ni-sirohydrochlorin + 2 L-glutamine + 2 ATP + 2 H2O = Ni-sirohydrochlorin a,c-diamide + 2 L-glutamate + 2 ADP + 2 phosphate + 2 H(+) [RHEA:52896]

Sub-pathway: adenosylcobalamin from cob(II)yrinate a,c-diamide
Step 7 of 7: adenosylcobinamide-GDP ribazoletransferase (EC 2.7.8.26). Genes: cobS (MSTHT_1355, A0A0E3N944)
  alpha-ribazole + adenosylcob(III)inamide-GDP = adenosylcob(III)alamin + GMP + H(+) [RHEA:16049]
  alpha-ribazole 5'-phosphate + adenosylcob(III)inamide-GDP = adenosylcob(III)alamin 5'-phosphate + GMP + H(+) [RHEA:23560]

Not placed at a step:
Member: threonine-phosphate decarboxylase (EC 4.1.1.81). Genes: MSTHT_1352 (A0A0E3KYV3)
  O-phospho-L-threonine + H(+) = (R)-1-aminopropan-2-yl phosphate + CO2 [RHEA:11492]
Other members. Genes: MSTHT_1581 (A0A0E3H920), MSTHT_2056 (A0A0E3H9B5), cbiN (MSTHT_1064, A0A0E3KYP8), MSTHT_1580 (A0A0E3NBY6), cobD (MSTHT_1353, A0A0E3NC72), cobQ (MSTHT_0149, A0A0E3NCW1)
